UMP biosynthesis via salvage pathway in Pontibacterium sinense

Class: Pyrimidine metabolism. Proteins placed by automatic annotation (unreviewed entries).

Sub-pathway: UMP from uracil
Step 1 of 1: uracil phosphoribosyltransferase (EC 2.4.2.9). Genes: upp (IOQ59_18265, A0A8J7KBJ8)
  UMP + diphosphate = 5-phospho-alpha-D-ribose 1-diphosphate + uracil [RHEA:13017]
